Fluorobenzoate degradation - Methylocapsa sp. D3K7
KEGG pathway medk00364
Organism: Methylocapsa sp. D3K7 (Prokaryotes > Bacteria > Alphaproteobacteria > Methylocapsa)
The steps and any description are KEGG's general ones. This genome's genes are matched to them by orthology.
Class: Metabolism > Xenobiotics biodegradation and metabolism

## Reactions
* 5-Fluoromuconolactone => 2-Maleylacetate. 5-Fluoromuconolactone + H2O <=> 2-Maleylacetate + Hydrofluoric acid (R08120, EC 3.1.1.45). Catalysed by carboxymethylenebutenolidase: QEV83_14155.
* 4-Fluoromuconolactone => 2-Maleylacetate. 4-Fluoromuconolactone + H2O <=> 2-Maleylacetate + Hydrofluoric acid (R08121, EC 3.1.1.45). Catalysed by carboxymethylenebutenolidase: QEV83_14155.
